Coenzyme A biosynthesis in Yersinia enterocolitica

Class: Cofactor biosynthesis. Proteins placed by automatic annotation (unreviewed entries).

Sub-pathway: CoA from (R)-pantothenate
Step 4 of 5: pantetheine-phosphate adenylyltransferase (EC 2.7.7.3). Genes: coaD (Q79RP9)
  (R)-4'-phosphopantetheine + ATP + H(+) = 3'-dephospho-CoA + diphosphate [RHEA:19801]
